RNA biosynthesis > RNA polymerase II-dependent transcription > upstream transcription pausing > regulatory protein (BDR)
Oryza sativa Kitaake, MapMan bin assignment (PLAZA 5.0)

Identifier: 15.3.7.1
Parent bin: RNA biosynthesis > RNA polymerase II-dependent transcription > upstream transcription pausing

Genes assigned to this bin (2):
- OsKitaake02g083900
- OsKitaake06g203300
